A KEGG organism pathway
Organism: Sporosarcina oncorhynchi (Prokaryotes > Bacteria > Bacilli > Sporosarcina)
Projected from a reference pathway through KEGG orthologs, so not all of it need apply to this organism.

Interactions and regulation (reference wiring, genes placed by orthology):
  beta-Lactam antibiotics inhibits QWT69_08195 [mrcA], QWT69_05500 [pbp1b], QWT69_11305 [pbp2A], QWT69_10060 [acrB] and QWT69_14945 [abcA].
  beta-Lactam antibiotics indirectly activates QWT69_00670 [oppA] group (QWT69_00670 [oppA], QWT69_03085 [oppA], QWT69_00675 [oppB], QWT69_03080 [oppB], QWT69_00680 [oppC], QWT69_03075 [oppC], QWT69_00685 [oppD], QWT69_03070 [oppD], QWT69_00690 [oppF], QWT69_03065 [oppF]).
  QWT69_00670 [oppA] group indirectly activates nagZ.
  nagZ indirectly inhibits QWT69_15360 [blaI].

Genes:
  nagZ (QWT69_05220): (GenBank) beta-N-acetylhexosaminidase [K01207; EC 3.2.1.52]
  QWT69_00670: peptide ABC transporter substrate-binding protein [K15580]
  QWT69_03085: peptide ABC transporter substrate-binding protein [K15580]
  QWT69_00675: ABC transporter permease [K15581]
  QWT69_03080: ABC transporter permease [K15581]
  QWT69_00680: ABC transporter permease [K15582]
  QWT69_03075: ABC transporter permease [K15582]
  QWT69_00685: ABC transporter ATP-binding protein [K15583]
  QWT69_03070: ABC transporter ATP-binding protein [K15583]
  QWT69_00690: ATP-binding cassette domain-containing protein [K10823]
  QWT69_03065: ABC transporter ATP-binding protein [K10823]
  QWT69_15360: BlaI/MecI/CopY family transcriptional regulator [K02171]
  QWT69_10060: efflux RND transporter permease subunit [K18138]
  QWT69_14945: ABC transporter ATP-binding protein [K18104; EC 7.6.2.2]
  QWT69_08195: PBP1A family penicillin-binding protein [K05366; EC 2.4.99.28, 3.4.16.4]
  QWT69_05500: transglycosylase domain-containing protein [K03693]
  QWT69_11305: PBP1A family penicillin-binding protein [K12555; EC 2.4.99.28, 3.4.16.4]

The pathway described above: beta-Lactam resistance - Sporosarcina oncorhynchi
KEGG pathway sow01501
Class: Human Diseases > Drug resistance: antimicrobial

The beta-lactam antibiotics are the most widely used group of antibiotics, which exert their effect by interfering with the structural crosslinking of peptidoglycans in bacterial cell walls. Over the past decades, a rapid increase in the number of beta-lactam-resistant clinical isolates is observed. Bacterial resistance to beta-lactam antibiotics can be achieved by any of the following strategies: producing inactivating enzymes called beta-lactamases, altering the beta-lactam targets of penicillin-binding proteins (PBPs), reducing transport of beta-lactams into the periplasmic space via changes in porins, and using the mechanisms for exclusion of beta-lactams by way of efflux pumps. Resistance may result from intrinsic properties of organisms, through gene mutations, and through plasmid- and transposon-specified genes.
